CTP biosynthesis via salvage pathway in Verruconis gallopava

Class: Pyrimidine metabolism. Proteins placed by automatic annotation (unreviewed entries).

Sub-pathway: CTP from cytidine
Step 1 of 3: uridine/cytidine kinase (EC 2.7.1.48). Genes: PV09_06774 (A0A0D2A5X6)
  uridine + ATP = UMP + ADP + H(+) [RHEA:16825]
  cytidine + ATP = CMP + ADP + H(+) [RHEA:24674]
